A KEGG organism pathway
Organism: Cyclobacterium amurskyense (Prokaryotes > Bacteria > Bacteroidota > Cyclobacterium)
The steps and any description are KEGG's general ones. This genome's genes are matched to them by orthology.
Only part of this genome's gene assignments is listed here.

## Reactions
- UDP-N-acetylmuramoyl-L-alanyl-gamma-D-glutamyl-L-lysine + D-Alanyl-D-alanine => UDPMurNAc(oyl-L-Ala-D-gamma-Glu-L-Lys-D-Ala-D-Ala). ATP + UDP-N-acetylmuramoyl-L-alanyl-gamma-D-glutamyl-L-lysine + D-Alanyl-D-alanine <=> ADP + Orthophosphate + UDPMurNAc(oyl-L-Ala-D-gamma-Glu-L-Lys-D-Ala-D-Ala) (R04573, EC 6.3.2.10). Catalysed by UDP-N-acetylmuramoyl-tripeptide--D-alanyl-D-alanine ligase: CA2015_2407.
- UDPMurNAc(oyl-L-Ala-D-gamma-Glu-L-Lys-D-Ala-D-Ala) + di-trans,poly-cis-Undecaprenyl phosphate => MurAc(oyl-L-Ala-D-gamma-Glu-L-Lys-D-Ala-D-Ala)-diphospho-undecaprenol. UDPMurNAc(oyl-L-Ala-D-gamma-Glu-L-Lys-D-Ala-D-Ala) + di-trans,poly-cis-Undecaprenyl phosphate <=> UMP + MurAc(oyl-L-Ala-D-gamma-Glu-L-Lys-D-Ala-D-Ala)-diphospho-undecaprenol (R05629, EC 2.7.8.13). Catalysed by phospho-N-acetylmuramoyl-pentapeptide-transferase: CA2015_2662.
- MurAc(oyl-L-Ala-D-gamma-Glu-L-Lys-D-Ala-D-Ala)-diphospho-undecaprenol => Undecaprenyl-diphospho-N-acetylmuramoyl-(N-acetylglucosamine)-L-alanyl-gamma-D-glutamyl-L-lysyl-D-alanyl-D-alanine. MurAc(oyl-L-Ala-D-gamma-Glu-L-Lys-D-Ala-D-Ala)-diphospho-undecaprenol + UDP-N-acetyl-alpha-D-glucosamine <=> Undecaprenyl-diphospho-N-acetylmuramoyl-(N-acetylglucosamine)-L-alanyl-gamma-D-glutamyl-L-lysyl-D-alanyl-D-alanine + UDP (R05662, EC 2.4.1.227). Catalysed by UDP-N-acetylglucosamine--N-acetylmuramyl-(pentapeptide) pyrophosphoryl-undecaprenol N-acetylglucosamine transferase: CA2015_2659.
- UDP-N-acetylmuramoyl-L-alanyl-gamma-D-glutamyl-meso-2,6-diaminopimelate + D-Alanyl-D-alanine => UDP-N-acetylmuramoyl-L-alanyl-D-glutamyl-6-carboxy-L-lysyl-D-alanyl-D-alanine. ATP + UDP-N-acetylmuramoyl-L-alanyl-gamma-D-glutamyl-meso-2,6-diaminopimelate + D-Alanyl-D-alanine <=> ADP + Orthophosphate + UDP-N-acetylmuramoyl-L-alanyl-D-glutamyl-6-carboxy-L-lysyl-D-alanyl-D-alanine (R04617, EC 6.3.2.10). Catalysed by UDP-N-acetylmuramoyl-tripeptide--D-alanyl-D-alanine ligase: CA2015_2407.
- UDP-N-acetylmuramoyl-L-alanyl-D-glutamyl-6-carboxy-L-lysyl-D-alanyl-D-alanine + di-trans,poly-cis-Undecaprenyl phosphate => Undecaprenyl-diphospho-N-acetylmuramoyl-L-alanyl-D-glutamyl-meso-2,6-diaminopimeloyl-D-alanyl-D-alanine. UDP-N-acetylmuramoyl-L-alanyl-D-glutamyl-6-carboxy-L-lysyl-D-alanyl-D-alanine + di-trans,poly-cis-Undecaprenyl phosphate <=> UMP + Undecaprenyl-diphospho-N-acetylmuramoyl-L-alanyl-D-glutamyl-meso-2,6-diaminopimeloyl-D-alanyl-D-alanine (R05630, EC 2.7.8.13). Catalysed by phospho-N-acetylmuramoyl-pentapeptide-transferase: CA2015_2662.
- Undecaprenyl-diphospho-N-acetylmuramoyl-L-alanyl-D-glutamyl-meso-2,6-diaminopimeloyl-D-alanyl-D-alanine => Undecaprenyl-diphospho-N-acetylmuramoyl-(N-acetylglucosamine)-L-alanyl-D-glutamyl-meso-2,6-diaminopimeloyl-D-alanyl-D-alanine. Undecaprenyl-diphospho-N-acetylmuramoyl-L-alanyl-D-glutamyl-meso-2,6-diaminopimeloyl-D-alanyl-D-alanine + UDP-N-acetyl-alpha-D-glucosamine <=> Undecaprenyl-diphospho-N-acetylmuramoyl-(N-acetylglucosamine)-L-alanyl-D-glutamyl-meso-2,6-diaminopimeloyl-D-alanyl-D-alanine + UDP (R05032, EC 2.4.1.227). Catalysed by UDP-N-acetylglucosamine--N-acetylmuramyl-(pentapeptide) pyrophosphoryl-undecaprenol N-acetylglucosamine transferase: CA2015_2659.

## Other genes on the map
- CA2015_2664: Penicillin-binding protein transpeptidase [K03587; EC 3.4.16.4]
- CA2015_2660: Cell division protein FtsW [K03588; EC 2.4.99.28]
- CA2015_1052: Glycosyl transferase family 51 [K05366; EC 2.4.99.28, 3.4.16.4]

This pathway is Peptidoglycan biosynthesis - Cyclobacterium amurskyense.
KEGG pathway camu00550
Class: Metabolism > Glycan biosynthesis and metabolism
